Organism: Veillonella tobetsuensis. Proteins placed by automatic annotation (unreviewed entries).

Sub-pathway: CoA from (R)-pantothenate
Step 1 of 5: pantothenate kinase (EC 2.7.1.33). Genes: coaX (PAGU1579_07880, A0A2S7ZRG8)
  (R)-pantothenate + ATP = (R)-4'-phosphopantothenate + ADP + H(+) [RHEA:16373]
Step 3 of 5: phosphopantothenoylcysteine decarboxylase (EC 4.1.1.36); phosphopantothenate--cysteine ligase (CTP) (EC 6.3.2.5). Genes: coaBC (PAGU1579_00490, A0A480B4U8)
  N-[(R)-4-phosphopantothenoyl]-L-cysteine + H(+) = (R)-4'-phosphopantetheine + CO2 [RHEA:16793]
  (R)-4'-phosphopantothenate + L-cysteine + CTP = N-[(R)-4-phosphopantothenoyl]-L-cysteine + CMP + diphosphate + H(+) [RHEA:19397]
Step 4 of 5: pantetheine-phosphate adenylyltransferase (EC 2.7.7.3). Genes: coaD (PAGU1579_00420, A0A480B3V8)
  (R)-4'-phosphopantetheine + ATP + H(+) = 3'-dephospho-CoA + diphosphate [RHEA:19801]
Step 5 of 5: dephospho-CoA kinase (EC 2.7.1.24). Genes: coaE (PAGU1579_17950, A0A480B9H6)
  3'-dephospho-CoA + ATP = ADP + CoA + H(+) [RHEA:18245]

Pathway: coenzyme A biosynthesis (cofactor biosynthesis) in Veillonella tobetsuensis.
